MapMan bin: RNA processing > RNA homeostasis > mRNA deadenylation-dependent decay > mRNA deadenylation > poly(A)-specific ribonuclease (PARN)
Species: Oryza sativa Japonica Group
Database: MapMan bin assignment (MapMan store resource 541)
Identifier: 16.4.3.1.1
Parent bin: RNA processing > RNA homeostasis > mRNA deadenylation-dependent decay > mRNA deadenylation

Genes assigned to this bin (1):
- LOC9268289 (poly(A)-specific ribonuclease PARN)
